Organism: Avibacterium volantium. Proteins placed by automatic annotation (unreviewed entries).

Member: cysteine desulfurase (EC 2.8.1.7). Genes: iscS (NCTC3438_00755, A0A3S4KWK4)
  (sulfur carrier)-H + L-cysteine = (sulfur carrier)-SH + L-alanine [RHEA:43892]

Pathway: iron-sulfur cluster biosynthesis (cofactor biosynthesis) in Avibacterium volantium.
